guanosine nucleotides degradation I

Organism: Lactuca sativa
Source: LettuceCyc enzyme list, placed on PMN pathways by enzyme name (computationally predicted pathway/genome database)

Identifier: PWY-6607
Pathway class: Guanosine Nucleotide Degradation
Part of: superpathway of guanosine nucleotides degradation (plants)
Evidence in the reference record: computational

Summary (from the reference record of this pathway):
General Background The distinction between nucleoside degradation and salvage is not always straight forward. A general rule is that degradation pathways start with the nucleotide forms and convert them to simpler forms, eventually leading to complete mineralization, while salvage pathways start with either the nucleoside or the free base form, and convert those to the nucleotide forms. Nucleotide recycling is achieved by a combination of both types - a nucleotide is partially degraded via a degradation pathway, but the products are shuttled into a salvage pathway rather then towrds complete mineralization. About This Pathway In most plants, purine nucleotides are completely degraded to CO2 and ammonia via the ureides S-allantoin and allantoate. This degradation proceeds via the intermediates xanthine and urate. The initial step of GMP degradation in this pathway is the conversion of GMP to guanosine, which is degraded to xanthine via xanthosine. A different route from guanosine to xanthine is described in pathway guanosine nucleotides degradation II. Studies in tea leaves and cultured Catharanthus roseus cells showed that guanosine deaminase activity was much higher than that of guanine deaminase, indicating that degradation of GMP via the pathway depicted here is likely to be the major route in this plant. However, the guanosine deaminase enzymatic activity has not been reported from other sources. Regardless of the exact steps leading to its formation, xanthine is converted to urate by xanthine dehydrogenase [PMID 14726515], and the latter is converted to S-allantoin as described in urate degradation to allantoin.

Reaction steps:
1. GMP + H2O => guanosine + phosphate (EC 3.1.3.5; RXN-7609)
   no enzyme is linked to this step in the database
2. H+ + H2O + guanosine => ammonium + xanthosine (EC 3.5.4.15; GUANOSINE-DEAMINASE-RXN)
   no enzyme is linked to this step in the database
3. xanthosine + H2O => D-ribofuranose + xanthine (EC 3.2.2.1; RXN0-363)
   no enzyme is linked to this step in the database
4. xanthine + NAD+ + H2O <=> urate + NADH + H+ (EC 1.17.1.4; RXN0-901)
   enzyme: xanthine:NAD+ oxidoreductase, encoded by LSAT_1_V5_GN_2_97521, LSAT_1_V5_GN_2_97481

Genes (2): LSAT_1_V5_GN_2_97521, LSAT_1_V5_GN_2_97481
